16bestgem Heterosigma akashiwo: zymosterol biosynthesis
Organism: Heterosigma akashiwo
4 reactions and 5 genes.

1. 4-methylsterol monooxygenase (RXN-13709)
   4α-methyl-zymosterol + 3 dioxygen + 6 a ferrocytochrome b5 + 5 H+ → 4α-carboxy-5α-cholesta-8,24-dien-3β-ol + 6 a ferricytochrome b5 + 4 H2O  (cytosol)
   Genes: H_akashiwo_Contig78_25_1

2. Lanosterol,NADPH:oxygen oxidoreductase (14-methyl cleaving) (RXN3O-130)
   lanosterol + 3 dioxygen + 3 a reduced [NADPH-hemoprotein reductase] → 4,4-dimethyl-5-α-cholesta-8,14,24-trien-3-β-ol + formate + 3 an oxidized [NADPH-hemoprotein reductase] + 4 H2O + H+  (cytosol)
   Genes: (H_akashiwo_Contig1693_2_1) or (H_akashiwo_Contig98_33_1)

3. 14-demethyllanosterol Δ14 reductase (RXN66-306)
   4,4-dimethyl-5-α-cholesta-8,14,24-trien-3-β-ol + NADPH + H+ → 14-demethyllanosterol + NADP+  (cytosol)
   Genes: (H_akashiwo_Contig2208_11_1) or (H_akashiwo_Contig91_12_1)

4. RXN-13712
   3 dioxygen + 6 a ferrocytochrome b5 + 5 H+ + 14-demethyllanosterol → 4α-carboxy-4β-methyl-5α-cholesta-8,24-dien-3β-ol + 6 a ferricytochrome b5 + 4 H2O  (cytosol)
   Genes: H_akashiwo_Contig78_25_1